EMBL GEMs Labilibacter marinus Y11: Transport, Outer Membrane Porin
Organism: Labilibacter marinus Y11
73 reactions and 6 genes.
The model file names no subsystems; reactions are grouped by the subsystem or pathway that their identifiers have in BiGG, VMH, KEGG or MetaCyc, so a group may be only a fragment of its pathway.

1. LalaDgluMdap (tripeptide) transport via diffusion (extracellular to periplasm) (3PEPTtex)
   L-alanine-D-glutamate-meso-2,6-diaminoheptanedioate [extracellular space] <=> L-alanine-D-glutamate-meso-2,6-diaminoheptanedioate [periplasm]

2. LalaDgluMdapDala (pentapeptide) transport via diffusion (extracellular to periplasm) (4PEPTtex)
   L-alanine-D-glutamate-meso-2,6-diaminoheptanedioate-D-alanine [extracellular space] <=> L-alanine-D-glutamate-meso-2,6-diaminoheptanedioate-D-alanine [periplasm]

3. Acetate transport via diffusion (extracellular to periplasm) (ACtex)
   Acetate [extracellular space] <=> Acetate [periplasm]
   Genes: WP_066630442.1 or WP_083631161.1

4. Adenine transport via diffusion (extracellular to periplasm) (ADEtex)
   Adenine [extracellular space] <=> Adenine [periplasm]

5. D-alanyl-D-alanine (DalaDala) transport via diffusion (extracellular to periplasm) (ALAALAtex)
   D-Alanyl-D-alanine [extracellular space] <=> D-Alanyl-D-alanine [periplasm]

6. GlcNAc-anhMurNAc transport via diffusion (extracellular to periplasm) (ANHGMtex)
   N-Acetyl-D-glucosamine(anhydrous)N-Acetylmuramic acid [extracellular space] <=> N-Acetyl-D-glucosamine(anhydrous)N-Acetylmuramic acid [periplasm]

7. L-asparagine transport via diffusion (extracellular to periplasm) (ASNtex)
   L-Asparagine [extracellular space] <=> L-Asparagine [periplasm]

8. Butyrate transport via diffusion (extracellular to periplasm) (BUTtex)
   Butyrate (n-C4:0) [extracellular space] <=> Butyrate (n-C4:0) [periplasm]
   Genes: WP_066630442.1 or WP_083631161.1

9. Calcium (Ca+2) transport via diffusion (extracellular to periplasm) (CA2tex), EC 3.6.3.8
   Calcium [extracellular space] <=> Calcium [periplasm]
   Genes: WP_066630442.1 or WP_083631161.1

10. Cadmium (Cd+2) transport via diffusion (extracellular to periplasm) (CD2tex)
   Cadmium [extracellular space] <=> Cadmium [periplasm]
   Genes: WP_066630442.1 or WP_083631161.1

11. Chloride (Cl-1) transport via diffusion (extracellular to periplasm) (CLtex)
   Chloride [extracellular space] <=> Chloride [periplasm]
   Genes: WP_066630442.1 or WP_083631161.1

12. CO2 transport via diffusion (extracellular to periplasm) (CO2tex)
   CO2 [extracellular space] <=> CO2 [periplasm]
   Genes: WP_066630442.1 or WP_083631161.1

13. Cobalt (Co+2) transport via diffusion (extracellular to periplasm) (COBALT2tex)
   Co2+ [extracellular space] <=> Co2+ [periplasm]
   Genes: WP_066630442.1 or WP_083631161.1

14. Copper (Cu+2) transport via diffusion (extracellular to periplasm) (CU2tex)
   Cu2+ [extracellular space] <=> Cu2+ [periplasm]
   Genes: WP_066630442.1 or WP_083631161.1

15. Cyanide transport via diffusion (extracellular to periplasm) (CYANtex)
   Hydrogen cyanide [extracellular space] <=> Hydrogen cyanide [periplasm]

16. D-Alanine transport via diffusion (extracellular to periplasm) (DALAtex)
   D-Alanine [extracellular space] <=> D-Alanine [periplasm]

17. D-arabinose transport via diffusion (extracellular to periplasm) (DARBtex)
   D Arabinose [extracellular space] <=> D Arabinose [periplasm]
   Genes: WP_075590557.1

18. Decanoate transport via diffusion (extracellular to periplasm) (DCAtex)
   Decanoate (n-C10:0) [extracellular space] <=> Decanoate (n-C10:0) [periplasm]

19. Ethanol transport via diffusion (extracellular to periplasm) (ETOHtex)
   Ethanol [extracellular space] <=> Ethanol [periplasm]
   Genes: WP_066630442.1 or WP_083631161.1

20. Iron (II) transport via diffusion (extracellular to periplasm) (FE2tex)
   Fe2+ [extracellular space] <=> Fe2+ [periplasm]
   Genes: WP_066630442.1 or WP_083631161.1

21. Iron (III) transport via diffusion (extracellular to periplasm) (FE3tex)
   Fe3+ [extracellular space] <=> Fe3+ [periplasm]
   Genes: WP_066630442.1 or WP_083631161.1

22. Formate transport via diffusion (extracellular to periplasm) (FORtex)
   Formate [extracellular space] <=> Formate [periplasm]
   Genes: WP_066630442.1 or WP_083631161.1

23. D-fructose transport via diffusion (extracellular to periplasm) (FRUtex)
   D-Fructose [extracellular space] <=> D-Fructose [periplasm]

24. L-fucose transport via diffusion (extracellular to periplasm) (FUCtex)
   L-Fucose [extracellular space] <=> L-Fucose [periplasm]

25. D-galactonate transport via diffusion (extracellular to periplasm) (GALCTNtex)
   D-Galactonate [extracellular space] <=> D-Galactonate [periplasm]

26. D-galactose transport via diffusion (extracellular to periplasm) (GALtex)
   D-Galactose [extracellular space] <=> D-Galactose [periplasm]

27. D-galacturonate transport via diffusion (extracellular to periplasm) (GALURtex)
   D-Galacturonate [extracellular space] <=> D-Galacturonate [periplasm]
   Genes: WP_066630442.1 or WP_083631161.1

28. Glucose transport via diffusion (extracellular to periplasm) (GLCtex)
   D-Glucose [extracellular space] <=> D-Glucose [periplasm]
   Genes: WP_083631402.1

29. D-glucuronat transport via diffusion (extracellular to periplasm) (GLCURtex)
   D-Glucuronate [extracellular space] <=> D-Glucuronate [periplasm]
   Genes: WP_066630442.1 or WP_083631161.1

30. L-glutamine transport via diffusion (extracellular to periplasm) (GLNtex)
   L-Glutamine [extracellular space] <=> L-Glutamine [periplasm]

31. Glycerol transport via diffusion (extracellular to periplasm) (GLYCtex)
   Glycerol [extracellular space] <=> Glycerol [periplasm]
   Genes: WP_066630442.1 or WP_083631161.1

32. H2O transport via diffusion (extracellular to periplasm) (H2Otex)
   H2O [extracellular space] <=> H2O [periplasm]
   Genes: WP_066630442.1 or WP_083631161.1 or WP_083631482.1 (can also be spontaneous)

33. Hydrogen transport via diffusion (extracellular to periplasm) (H2tex)
   H2 [extracellular space] <=> H2 [periplasm]
   Genes: WP_066630442.1 or WP_083631161.1

34. Proton transport via diffusion (extracellular to periplasm) (Htex)
   H+ [extracellular space] <=> H+ [periplasm]
   Genes: WP_066630442.1 or WP_083631161.1

35. Hexanoate transport via diffusion (extracellular to periplasm) (HXAtex)
   Hexanoate (n-C6:0) [extracellular space] <=> Hexanoate (n-C6:0) [periplasm]

36. Hypoxanthine transport via diffusion (extracellular to periplasm) (HYXNtex)
   Hypoxanthine [extracellular space] <=> Hypoxanthine [periplasm]
   Genes: WP_066630442.1 or WP_083631161.1

37. L-isoleucine transport via diffusion (extracellular to periplasm) (ILEtex)
   L-Isoleucine [extracellular space] <=> L-Isoleucine [periplasm]
   Genes: WP_066630442.1 or WP_083631161.1

38. Inositol transport via diffusion (extracellular to periplasm) (INSTtex)
   Myo-Inositol [extracellular space] <=> Myo-Inositol [periplasm]

39. Potassium transport via diffusion (extracellular to periplasm) (Ktex)
   Potassium [extracellular space] <=> Potassium [periplasm]
   Genes: WP_066630442.1 or WP_083631161.1

40. L-alanyl-L-glutamate transport via diffusion (extracellular to periplasm) (LALALGLUtex)
   L-alanine-L-glutamate [extracellular space] <=> L-alanine-L-glutamate [periplasm]

41. Lactose transport via diffusion (extracellular to periplasm) (LCTStex)
   Lactose [extracellular space] <=> Lactose [periplasm]

42. L-leucine transport via diffusion (extracellular to periplasm) (LEUtex)
   L-Leucine [extracellular space] <=> L-Leucine [periplasm]
   Genes: WP_066630442.1 or WP_083631161.1

43. L-lysine transport via diffusion (extracellular to periplasm) (LYStex)
   L-Lysine [extracellular space] <=> L-Lysine [periplasm]
   Genes: WP_066630442.1 or WP_083631161.1

44. L-Lyxose transport via diffusion (extracellular to periplasm) (LYXtex)
   L-Lyxose [extracellular space] <=> L-Lyxose [periplasm]

45. Methanol transport via diffusion (extracellular to periplasm) (MEOHtex)
   Methanol [extracellular space] <=> Methanol [periplasm]
   Genes: WP_066630442.1 or WP_083631161.1

46. Magnesium (Mg+2) transport via diffusion (extracellular to periplasm) (MG2tex)
   Magnesium [extracellular space] <=> Magnesium [periplasm]
   Genes: WP_066630442.1 or WP_083631161.1

47. Manganese (Mn+2) transport via diffusion (extracellular to periplasm) (MNtex)
   Mn2+ [extracellular space] <=> Mn2+ [periplasm]
   Genes: WP_066630442.1 or WP_083631161.1

48. Molybdate transport via diffusion (extracellular to periplasm) (MOBDtex)
   Molybdate [extracellular space] <=> Molybdate [periplasm]
   Genes: WP_066630442.1 or WP_083631161.1

49. Methanesulfonate transport via diffusion (extracellular to periplasm) (MSO3tex)
   Methanesulfonate [extracellular space] <=> Methanesulfonate [periplasm]
   Genes: WP_066630442.1 or WP_083631161.1

50. Sodium transport via diffusion (extracellular to periplasm) (NAtex)
   Sodium [extracellular space] <=> Sodium [periplasm]
   Genes: WP_066630442.1 or WP_083631161.1

51. Ammonia transport via diffusion (extracellular to periplasm) (NH4tex)
   Ammonium [extracellular space] <=> Ammonium [periplasm]
   Genes: WP_066630442.1 or WP_083631161.1 (can also be spontaneous)

52. Nickel transport via diffusion (extracellular to periplasm) (NI2tex)
   Nickel [extracellular space] <=> Nickel [periplasm]
   Genes: WP_066630442.1 or WP_083631161.1

53. NMN transport via diffusion (extracellular to periplasm) (NMNtex)
   NMN [extracellular space] <=> NMN [periplasm]

54. Nitrite transport via diffusion (extracellular to periplasm) (NO2tex)
   Nitrite [extracellular space] <=> Nitrite [periplasm]
   Genes: WP_066630442.1 or WP_083631161.1

55. Nitrate transport via diffusion (extracellular to periplasm) (NO3tex)
   Nitrate [extracellular space] <=> Nitrate [periplasm]
   Genes: WP_066630442.1 or WP_083631161.1

56. Octanoate transport via diffusion (extracellular to periplasm) (OCTAtex)
   Octanoate (n-C8:0) [extracellular space] <=> Octanoate (n-C8:0) [periplasm]

57. Phosphate transport via diffusion (extracellular to periplasm) (PItex)
   Phosphate [extracellular space] <=> Phosphate [periplasm]
   Genes: WP_066630442.1 or WP_083631161.1

58. Propionate transport via diffusion (PPAtex)
   Propionate (n-C3:0) [extracellular space] <=> Propionate (n-C3:0) [periplasm]
   Genes: WP_066630442.1 or WP_083631161.1

59. L-Prolinylglycine transport via diffusion (extracellular to periplasm) (PROGLYtex)
   L-Prolinylglycine [extracellular space] <=> L-Prolinylglycine [periplasm]

60. Pyruvate transport via diffusion (extracellular to periplasm) (PYRtex)
   Pyruvate [extracellular space] <=> Pyruvate [periplasm]
   Genes: WP_066630442.1 or WP_083631161.1

61. Raffinose transport transport via diffusion extracellular to periplasm (RAFFtex)
   Raffinose [extracellular space] <=> Raffinose [periplasm]
   Genes: WP_075590557.1

62. L-rhamnose transport via diffusion (extracellular to periplasm) (RMNtex)
   L-Rhamnose [extracellular space] <=> L-Rhamnose [periplasm]

63. Sulfite transport via diffusion (extracellular to periplasm) (SO3tex)
   Sulfite [extracellular space] <=> Sulfite [periplasm]
   Genes: WP_066630442.1 or WP_083631161.1

64. Sulfate transport via diffusion (extracellular to periplasm) (SO4tex)
   Sulfate [extracellular space] <=> Sulfate [periplasm]
   Genes: WP_066630442.1 or WP_083631161.1

65. Sucrose transport transport via diffusion (extracellular to periplasm) (SUCRtex)
   Sucrose [extracellular space] <=> Sucrose [periplasm]

66. Sucrose transport via permease (SUCtpp)
   Sucrose [periplasm] => Sucrose [cytosol]
   Genes: WP_075590986.1

67. D-tartrate transport via diffusion (extracellular to periplasm) (TARTRDtex)
   D-tartrate [extracellular space] <=> D-tartrate [periplasm]

68. Thiocyanate transport via diffusion (extracellular to periplasm) (TCYNTtex)
   Thiocyanate [extracellular space] <=> Thiocyanate [periplasm]

69. Thiosulfate transport via diffusion (extracellular to periplasm) (TSULtex)
   Thiosulfate [extracellular space] <=> Thiosulfate [periplasm]
   Genes: WP_066630442.1 or WP_083631161.1

70. Uracil transport via diffusion (extracellular to periplasm) (URAtex)
   Uracil [extracellular space] <=> Uracil [periplasm]

71. L-valine transport via diffusion (extracellular to periplasm) (VALtex)
   L-Valine [extracellular space] <=> L-Valine [periplasm]
   Genes: WP_066630442.1 or WP_083631161.1

72. D-xylose transport via diffusion (extracellular to periplasm) (XYLtex)
   D-Xylose [extracellular space] <=> D-Xylose [periplasm]

73. Zinc (Zn+2) transport via diffusion (extracellular to periplasm) (Zn2tex)
   Zinc [extracellular space] <=> Zinc [periplasm]
   Genes: WP_066630442.1 or WP_083631161.1